Putrescine biosynthesis via agmatine pathway in Pantoea vagans

Class: Amine and polyamine biosynthesis. Proteins placed by automatic annotation (unreviewed entries).

Sub-pathway: putrescine from agmatine
Step 1 of 1: agmatinase (EC 3.5.3.11). Genes: speB (LK04_02850, A0A0U3ULJ6)
  agmatine + H2O = urea + putrescine [RHEA:13929]
